Insulin secretion - Galeopterus variegatus (Sunda flying lemur)
KEGG pathway gvr04911
Organism: Galeopterus variegatus (Sunda flying lemur) (Eukaryotes > Animals > Mammals > Dermoptera)
Projected from a reference pathway through KEGG orthologs, so not all of it need apply to this organism.
Class: Organismal Systems > Endocrine system

Pancreatic beta cells are specialised endocrine cells that continuously sense the levels of blood sugar and other fuels and, in response, secrete insulin to maintain normal fuel homeostasis. Glucose-induced insulin secretion and its potentiation constitute the principal mechanism of insulin release. Glucose is transported by the glucose transporter (GLUT) into the pancreatic beta-cell. Metabolism of glucose generates ATP, which inhibits ATP-sensitive K+ channels and causes voltage-dependent Ca2+ influx. Elevation of [Ca2+]i triggers exocytotic release of insulin granules. Insulin secretion is further regulated by several hormones and neurotransmitters. Peptide hormones, such as glucagon-like peptide 1 (GLP-1), increase cAMP levels and thereby potentiate insulin secretion via the combined action of PKA and Epac2. Achetylcholine (ACh), a major parasympathetic neurotransmitter, binds to Gq-coupled receptors and activates phospholipase C- (PLC-), and the stimulatory effects involve activation of protein kinase C (PKC), which stimulates exocytosis. In addition, ACh mobilizes intracellular Ca2+ by activation of IP3 receptors.

Interactions and regulation (reference wiring, genes placed by orthology):
- Key: -> activation, -| inhibition, => induced expression, =| repressed expression, --- binding, -+- dissociation, ..> indirect effect, -/- lost interaction, ... state change.
- ATP -| TRPM4; ABCC8
- Calcium cation -> CAMK2D group (CAMK2D, CAMK2A, CAMK2B, CAMK2G)
- GCG -> GLP1R
- GLP1R -> GNAS/103608866 [GNAS]
- GNAS/103608866 [GNAS] -> ADCY1 group (ADCY1, ADCY2, ADCY3, ADCY4, ADCY5, ADCY6, ADCY7, ADCY8, ADCY9, 103583204 [ADCY7])
- ADCY1 group -> 3',5'-Cyclic AMP
- 3',5'-Cyclic AMP -> PRKACA/PRKACB; 103586837 [RAPGEF4]
- PRKACA/PRKACB -> CREB1 group (CREB1, ATF2, ATF4, CREB3L2, CREB3L4, CREB3L1, CREB3, CREB3L3, CREB5, ATF6B, 103584009 [CREB3]); CACNA1C group (CACNA1C, CACNA1F, CACNA1S, 103603077 [CACNA1D]); PDX1; 103597698 [ITPR3]
- PRKACA/PRKACB -| ABCC8
- 103586837 [RAPGEF4] -> the complex of 103595939 [RIMS2] + PCLO; RYR2
- 103586837 [RAPGEF4] -| ABCC8
- the complex of 103595939 [RIMS2] + PCLO -> RAB3A
- GIP -> GPR119
- GPR119 -> GNAS/103608866 [GNAS]
- ADCYAP1 -> ADCYAP1R1
- ADCYAP1R1 -> GNAS/103608866 [GNAS]; GNAQ/103604359 [GNA11]
- GNAQ/103604359 [GNA11] -> PLCB3 group (PLCB3, PLCB1, PLCB4, 103588545 [PLCB], 103591300 [PLCB])
- PLCB3 group -> D-myo-Inositol 1,4,5-trisphosphate; Diacylglycerol
- D-myo-Inositol 1,4,5-trisphosphate -> 103597698 [ITPR3]
- Diacylglycerol -> PRKCA group (PRKCA, PRKCB, PRKCG, 103583388 [PRKCG])
- CCK -> CCKAR
- CCKAR -> GNAQ/103604359 [GNA11]
- Acetylcholine -> CHRM3
- CHRM3 -> GNAQ/103604359 [GNA11]
- Fatty acid -> FFAR1
- FFAR1 -> GNAQ/103604359 [GNA11]

Genes:
- FXYD2 (103588053): sodium/potassium-transporting ATPase subunit gamma [K01538]
- ATP1A3 (103586093): sodium/potassium-transporting ATPase subunit alpha-3 isoform X1 [K01539; EC 7.2.2.13]
- ATP1A4 (103587948): sodium/potassium-transporting ATPase subunit alpha-4 [K01539; EC 7.2.2.13]
- ATP1A2 (103587949): sodium/potassium-transporting ATPase subunit alpha-2 isoform X1 [K01539; EC 7.2.2.13]
- ATP1A1 (103599429): sodium/potassium-transporting ATPase subunit alpha-1 isoform X1 [K01539; EC 7.2.2.13]
- ATP1B2 (103591401): sodium/potassium-transporting ATPase subunit beta-2 [K01540]
- ATP1B3 (103594380): sodium/potassium-transporting ATPase subunit beta-3 [K01540]
- ATP1B1 (103596956): sodium/potassium-transporting ATPase subunit beta-1 [K01540]
- ATP1B4 (103604140): protein ATP1B4 [K01540]
- PRKCA (103599847): protein kinase C alpha type [K02677; EC 2.7.11.13]
- CHRM3 (103586690): muscarinic acetylcholine receptor M3 [K04131]
- CCKAR (103589633): cholecystokinin receptor type A [K04194]
- FFAR1 (103596691): free fatty acid receptor 1 [K04325]
- PRKACA (103585135): cAMP-dependent protein kinase catalytic subunit alpha isoform X1 [K04345; EC 2.7.11.11]
- PRKACB (103589593): cAMP-dependent protein kinase catalytic subunit beta isoform X1 [K04345; EC 2.7.11.11]
- 103586837: Rap guanine nucleotide exchange factor 4 [K04351]
- ATF4 (103599295): cyclic AMP-dependent transcription factor ATF-4 [K04374]
- ATF2 (103605275): cyclic AMP-dependent transcription factor ATF-2 isoform X1 [K04450]
- CAMK2D (103583890): calcium/calmodulin-dependent protein kinase type II subunit delta isoform X1 [K04515; EC 2.7.11.17]
- CAMK2A (103585039): calcium/calmodulin-dependent protein kinase type II subunit alpha [K04515; EC 2.7.11.17]
- CAMK2B (103592962): calcium/calmodulin-dependent protein kinase type II subunit beta isoform X1 [K04515; EC 2.7.11.17]
- CAMK2G (103595135): calcium/calmodulin-dependent protein kinase type II subunit gamma [K04515; EC 2.7.11.17]
- STX1A (103596644): syntaxin-1A [K04560]
- GLP1R (103606729): glucagon-like peptide 1 receptor [K04581]
- ADCYAP1R1 (103604587): pituitary adenylate cyclase-activating polypeptide type I receptor isoform X1 [K04587]
- GNAS (103608810): guanine nucleotide-binding protein G(s) subunit alpha isoforms XLas isoform X1 [K04632]
- 103608866: neuroendocrine secretory protein 55 [K04632]
- GNAQ (103587098): guanine nucleotide-binding protein G(q) subunit alpha [K04634]
- 103604359: guanine nucleotide-binding protein subunit alpha-11 [K04635]
- CACNA1C (103595029): voltage-dependent L-type calcium channel subunit alpha-1C [K04850]
- 103603077: voltage-dependent calcium channel L type alpha-1D [K04851]
- CACNA1F (103602700): voltage-dependent L-type calcium channel subunit alpha-1F [K04853]
- CACNA1S (103597229): voltage-dependent L-type calcium channel subunit alpha-1S [K04857]
- KCNMA1 (103596161): potassium large conductance calcium-activated channel subfamily M alpha member 1 [K04936]
- KCNMB1 (103601493): potassium large conductance calcium-activated channel subfamily M beta member 1 [K04937]
- KCNMB2 (103590686): potassium large conductance calcium-activated channel subfamily M beta member 2 [K04938]
- KCNMB3 (103586783): potassium large conductance calcium-activated channel subfamily M beta member 3 [K04939]
- 103610802: potassium large conductance calcium-activated channel subfamily M beta member 4 [K04941]
- KCNN1 (103593673): potassium intermediate/small conductance calcium-activated channel subfamily N member 1 [K04942]
- 103601927: small conductance calcium-activated potassium channel protein 2 [K04943]
- KCNN3 (103608140): potassium intermediate/small conductance calcium-activated channel subfamily N member 3 [K04944]
- KCNN4 (103589073): potassium intermediate/small conductance calcium-activated channel subfamily N member 4 [K04945]
- 103597698: inositol 1,4,5-trisphosphate receptor type 3 [K04960]
- RYR2 (103587713): ryanodine receptor 2 isoform X1 [K04962]
- TRPM4 (103587768): transient receptor potential cation channel subfamily M member 4 [K04979]
- KCNJ11 (103596134): potassium inwardly-rectifying channel subfamily J member 11 [K05004]
- ABCC8 (103596135): ATP-binding cassette subfamily C (CFTR/MRP) member 8 [K05032]
- CCK (103589337): cholecystokinin [K05226]
- GIP (103587446): gastric inhibitory polypeptide [K05258]
- GCG (103599207): glucagon [K05259]
- ADCYAP1 (103598647): pituitary adenylate cyclase-activating polypeptide [K05262]
- PLCB3 (103586228): 1-phosphatidylinositol 4,5-bisphosphate phosphodiesterase beta-3 [K05858; EC 3.1.4.11]
- 103588545: 1-phosphatidylinositol 4,5-bisphosphate phosphodiesterase beta-2-like [K05858; EC 3.1.4.11]
- 103591300: 1-phosphatidylinositol 4,5-bisphosphate phosphodiesterase beta-2 isoform X1 [K05858; EC 3.1.4.11]
- PLCB1 (103596484): LOW QUALITY PROTEIN: 1-phosphatidylinositol 4,5-bisphosphate phosphodiesterase beta-1 [K05858; EC 3.1.4.11]
- PLCB4 (103606378): 1-phosphatidylinositol 4,5-bisphosphate phosphodiesterase beta-4 [K05858; EC 3.1.4.11]
- CREB1 (103586701): cyclic AMP-responsive element-binding protein 1 isoform X1 [K05870]
- SLC2A1 (103590819): solute carrier family 2, facilitated glucose transporter member 1 [K07299]
- SLC2A2 (103603569): MFS transporter, SP family, solute carrier family 2 (facilitated glucose transporter), member 2 [K07593]
- PDX1 (103603767): insulin promoter factor 1 [K07594]
- RAB3A (103581796): ras-related protein Rab-3A [K07882]
- ADCY1 (103599611): adenylate cyclase type 1 [K08041; EC 4.6.1.1]
- ADCY2 (103597918): adenylate cyclase type 2 [K08042; EC 4.6.1.1]
- ADCY3 (103588815): adenylate cyclase type 3 [K08043; EC 4.6.1.1]
- ADCY4 (103590144): adenylate cyclase type 4 isoform X1 [K08044; EC 4.6.1.1]
- ADCY5 (103588664): adenylate cyclase type 5 [K08045; EC 4.6.1.1]
- ADCY6 (103588863): adenylate cyclase type 6 [K08046; EC 4.6.1.1]
- 103583204: adenylate cyclase type 7-like [K08047; EC 4.6.1.1]
- ADCY7 (103594947): adenylate cyclase type 7 [K08047; EC 4.6.1.1]
- ADCY8 (103591872): adenylate cyclase type 8 [K08048; EC 4.6.1.1]
- ADCY9 (103591384): adenylate cyclase type 9 [K08049; EC 4.6.1.1]
- GPR119 (103593736): glucose-dependent insulinotropic receptor [K08424]
- CREB5 (103595172): cyclic AMP-responsive element-binding protein 5 isoform X1 [K09047]
- 103584009: cyclic AMP-responsive element-binding protein 3 [K09048]
- CREB3L2 (103585217): cyclic AMP-responsive element-binding protein 3-like protein 2 [K09048]
- CREB3L4 (103586347): cyclic AMP-responsive element-binding protein 3-like protein 4 isoform X1 [K09048]
- CREB3L1 (103588716): cyclic AMP-responsive element-binding protein 3-like protein 1 [K09048]
- CREB3 (103594556): cyclic AMP-responsive element-binding protein 3 [K09048]
- CREB3L3 (103600172): cyclic AMP-responsive element-binding protein 3-like protein 3 isoform X1 [K09048]
- ATF6B (103603638): cyclic AMP-dependent transcription factor ATF-6 beta isoform X1 [K09049]
- GCK (103592964): glucokinase [K12407; EC 2.7.1.2]
- VAMP2 (103597858): vesicle-associated membrane protein 2 [K13504]
- 103595939: regulating synaptic membrane exocytosis protein 2 [K15297]
- PCLO (103601533): protein piccolo [K16882]
- SNAP25 (103600130): synaptosomal-associated protein 25 [K18211]
- PRKCB (103592574): protein kinase C beta type isoform X1 [K19662; EC 2.7.11.13]
- 103583388: protein kinase C gamma type [K19663; EC 2.7.11.13]
- PRKCG (103599669): protein kinase C gamma type [K19663; EC 2.7.11.13]
